AGORA2 Collinsella aerofaciens ERR2230078: Nucleotide salvage pathway
Organism: Collinsella aerofaciens ERR2230078
4 reactions and 4 genes.

1. Adenine Phosphoribosyltransferase (ADPT), EC 2.4.2.7, 2.4.2.8
   Adenine + 5-Phospho-alpha-D-ribose 1-diphosphate → AMP + Diphosphate  (cytosol)
   Genes: ERR2230078.contigs.RAST.CDS.1987

2. Guanine Phosphoribosyltransferase (GUAPRT), EC 2.4.2.22, 2.4.2.7, 2.4.2.8
   Guanine + 5-Phospho-alpha-D-ribose 1-diphosphate → GMP + Diphosphate  (cytosol)
   Genes: ERR2230078.contigs.RAST.CDS.454

3. Hypoxanthine Phosphoribosyltransferase (Hypoxanthine) (HXPRT), EC 2.4.2.8
   Hypoxanthine + 5-Phospho-alpha-D-ribose 1-diphosphate → IMP + Diphosphate  (cytosol)
   Genes: ERR2230078.contigs.RAST.CDS.454

4. uracil phosphoribosyltransferase (UPPRT), EC 2.4.2.9
   5-Phospho-alpha-D-ribose 1-diphosphate + uracil → Diphosphate + UMP  (cytosol)
   Genes: (ERR2230078.contigs.RAST.CDS.1935 or ERR2230078.contigs.RAST.CDS.235) and ERR2230078.contigs.RAST.CDS.1935